Naphthalene degradation - Alloactinosynnema sp. L-07
KEGG pathway alo00626
Organism: Alloactinosynnema sp. L-07 (Prokaryotes > Bacteria > Actinomycetota > Alloactinosynnema)
Projected from a reference pathway through KEGG orthologs, so not all of it need apply to this organism.
Class: Metabolism > Xenobiotics biodegradation and metabolism

Reactions
- 1-Hydroxymethylnaphthalene => 1-Naphthaldehyde. 1-Hydroxymethylnaphthalene + NAD+ <=> 1-Naphthaldehyde + NADH + H+ (R06917, EC 1.1.1.1). Catalysed by S-(hydroxymethyl)glutathione dehydrogenase / alcohol dehydrogenase: CRK58325.
- (2-Naphthyl)methanol => 2-Naphthaldehyde. (2-Naphthyl)methanol + NAD+ <=> 2-Naphthaldehyde + NADH + H+ (R06927, EC 1.1.1.1). Catalysed by S-(hydroxymethyl)glutathione dehydrogenase / alcohol dehydrogenase: CRK58325.
